One subsystem of KBase model GCF_000016605.1, a genome-scale metabolic model of Metallosphaera sedula DSM 5348: 3 reactions.
The model file names no subsystems; reactions are grouped by the subsystem or pathway that their identifiers have in BiGG, VMH, KEGG or MetaCyc, so a group may be only a fragment of its pathway.

1. UDP-N-acetylmuramate:L-alanine ligase (ADP-forming), EC 6.3.2.8
   ATP + L-Alanine + UDP-MurNAc → ADP + Phosphate + H+ + UDP-N-acetylmuramoyl-L-alanine  (cytosol)
   KEGG R03193

2. UDP-N-acetylmuramoyl-L-alanine:D-glutamate ligase(ADP-forming), EC 6.3.2.9
   ATP + D-Glutamate + UDP-N-acetylmuramoyl-L-alanine → ADP + Phosphate + H+ + UDP-N-acetylmuramoyl-L-alanyl-D-glutamate  (cytosol)
   KEGG R02783

3. glutamate racemase, EC 5.1.1.3
   L-Glutamate → D-Glutamate  (cytosol)
   KEGG R00260

Subsystem: D-Glutamine and D-glutamate metabolism